EMBL GEMs Mycobacterium chubuense NBB4: Pyruvate metabolism
Organism: Mycobacterium chubuense NBB4
13 reactions and 22 genes.
The model file names no subsystems; reactions are grouped by the subsystem or pathway that their identifiers have in BiGG, VMH, KEGG or MetaCyc, so a group may be only a fragment of its pathway.

1. Acetate kinase, EC 2.7.2.15
   Acetate + ATP <-> Acetyl phosphate + ADP  (cytosol)
   Genes: WP_041782448.1

2. Phosphotransacetylase, EC 2.3.1.8
   Acetyl-CoA + Phosphate <-> Acetyl phosphate + CoA  (cytosol)
   Genes: WP_041781709.1

3. Acetyl-CoA synthetase, EC 6.2.1.1
   Acetate + ATP + CoA -> Acetyl-CoA + AMP + Diphosphate  (cytosol)
   Genes: WP_014814308.1 or WP_014817834.1 or WP_041782287.1 or (WP_014814308.1 and WP_014814996.1)

4. Acetaldehyde dehydrogenase (acetylating), EC 1.2.1.10
   Acetaldehyde + CoA + NAD+ <-> Acetyl-CoA + H+ + NADH  (cytosol)
   Genes: WP_014805801.1 or WP_014814480.1 or WP_014817770.1 or WP_014818048.1

5. Acetaldehyde dehydrogenase
   Acetyl-CoA + 2 H+ + 2 NADH -> CoA + Ethanol + 2 NAD+  (cytosol)
   Genes: WP_014814480.1 or WP_014818048.1

6. Alcohol dehydrogenase (ethanol), EC 1.1.1.71
   Ethanol + NAD+ <-> Acetaldehyde + H+ + NADH  (cytosol)
   Genes: WP_014805362.1 or WP_014805369.1 or WP_014805685.1 or WP_014805764.1 or WP_014813745.1 or WP_014814480.1 or WP_014816045.1 or WP_014817821.1

7. Alcohol dehydrogenase  reverse rxn  acetaldehyde   ethanol, EC 1.1.1.71
   Acetaldehyde + H+ + NADH -> Ethanol + NAD+  (cytosol)
   Genes: WP_014813745.1 or WP_014816045.1 or WP_014818048.1

8. Aldose reductase (acetol)
   Acetol + H+ + NADPH -> (S)-Propane-1,2-diol + NADP+  (cytosol)

9. (S)-Malate:(acceptor) oxidoreductase, EC 1.1.5.4
   FAD + L-Malate -> FADH2 + Oxaloacetate  (cytosol)
   Genes: WP_014815297.1

10. Oxaloacetate decarboxylase, EC 4.1.1.3
   H+ + Oxaloacetate -> CO2 + Pyruvate  (cytosol)
   Genes: WP_014817468.1

11. Pyruvate decarboxylase, EC 4.1.1.1
   H+ + Pyruvate -> Acetaldehyde + CO2  (cytosol)
   Genes: WP_014814861.1

12. D-Lactaldehyde NAD+ oxidoreductase (glutathione-formylating)
   Reduced glutathione + D-Lactaldehyde + NAD+ <-> H+ + (R)-S-Lactoylglutathione + NADH  (cytosol)
   Genes: WP_014817697.1 or WP_014817821.1

13. L LACD
   L-Lactate + 2 Ferricytochrome c -> Pyruvate + 2 Ferrocytochrome c C42H53FeN8O6S2  (cytosol)
   Genes: WP_014814233.1

Genes: WP_014805801.1, WP_014814480.1, WP_014817770.1, WP_014818048.1, WP_041782448.1, WP_014814308.1, WP_014817834.1, WP_041782287.1, WP_014814996.1, WP_014813745.1, WP_014816045.1, WP_014805362.1, WP_014805369.1, WP_014805685.1, WP_014805764.1, WP_014817821.1, WP_014815297.1, WP_014817697.1, WP_014814233.1, WP_014817468.1, WP_041781709.1, WP_014814861.1